Organism: Rattus norvegicus (translated from human by orthology)

Regulation collected from pathway and interaction resources:
1. Src (Proto-oncogene tyrosine-protein kinase Src) acts on [this gene product] [PhosphoSite; PMID 29622794]
2. Tgfbr1 acts on [this gene product] [HPRD, PhosphoPoint; PMID 15761153]
3. A0A0G2JSI8 regulates transcription of [this gene product] [HTRIdb; PMID 20610535]

Target: Rab34
Identifier: A0A0G2K738